Protein biosynthesis > ribosome biogenesis > large ribosomal subunit (LSU) > LSU processome > pre-60S ribosomal subunit nuclear export > export factor (Bud20)
Phyllostachys edulis, MapMan bin assignment (PLAZA 5.0)

Identifier: 17.1.2.2.2.3
Parent bin: Protein biosynthesis > ribosome biogenesis > large ribosomal subunit (LSU) > LSU processome > pre-60S ribosomal subunit nuclear export

Genes assigned to this bin (2):
- PH02Gene43133
- PH02Gene37937
